Tryptophan metabolism - Mycolicibacterium gilvum PYR-GCK
KEGG pathway mgi00380
Organism: Mycolicibacterium gilvum PYR-GCK (Prokaryotes > Bacteria > Actinomycetota > Mycolicibacterium)
Projected from a reference pathway through KEGG orthologs, so not all of it need apply to this organism.
Class: Metabolism > Amino acid metabolism

Reactions:
- 3-Hydroxyanthranilate => Cinnavalininate. 2 3-Hydroxyanthranilate + 4 Oxygen <=> Cinnavalininate + 2 Superoxide + 2 Hydrogen peroxide + 2 H+ (R02670, EC 1.11.1.21, 1.11.1.6). Catalysed by catalase: Mflv_1308, Mflv_3446; catalase-peroxidase: Mflv_3451.
- Indole-3-acetaldehyde => Indole-3-acetate. Indole-3-acetaldehyde + NAD+ + H2O <=> Indole-3-acetate + NADH + H+ (R02678, EC 1.2.1.3). Catalysed by aldehyde dehydrogenase (NAD+): Mflv_0428, Mflv_0742, Mflv_1600, Mflv_1797, Mflv_2502, Mflv_4119, Mflv_4340, Mflv_4389.
- (Indol-3-yl)acetamide => Indole-3-acetate. (Indol-3-yl)acetamide + H2O <=> Indole-3-acetate + Ammonia (R03096, EC 3.5.1.4). Catalysed by amidase: Mflv_1016, Mflv_2712, Mflv_4130.
- 3-Indoleacetonitrile => (Indol-3-yl)acetamide. (Indol-3-yl)acetamide <=> 3-Indoleacetonitrile + H2O (R04020, EC 4.2.1.84). Catalysed by nitrile hydratase subunit alpha: Mflv_1011; nitrile hydratase subunit beta: Mflv_1010.
- 3-Hydroxykynurenamine => 4,8-Dihydroxyquinoline. 3-Hydroxykynurenamine + Oxygen <=> 4,8-Dihydroxyquinoline + Ammonia + Hydrogen peroxide (R04907, EC 1.4.3.4). Catalysed by monoamine oxidase: Mflv_1230, Mflv_4501.
- 2-Oxoadipate => Glutaryl-CoA. 2-Oxoadipate + CoA + NAD+ <=> Glutaryl-CoA + CO2 + NADH + H+ (R01933, EC 1.2.1.-). Catalysed by dihydrolipoyl dehydrogenase: Mflv_0114.
- Glutaryl-CoA => Crotonoyl-CoA. Glutaryl-CoA + Electron-transferring flavoprotein <=> Crotonoyl-CoA + Reduced electron-transferring flavoprotein + CO2 (R02488, EC 1.3.8.6). Catalysed by glutaryl-CoA dehydrogenase: Mflv_4513.
- Crotonoyl-CoA => (S)-3-Hydroxybutanoyl-CoA. (S)-3-Hydroxybutanoyl-CoA <=> Crotonoyl-CoA + H2O (R03026, EC 4.2.1.17). Catalysed by enoyl-CoA hydratase: Mflv_2036, Mflv_2557, Mflv_3669, Mflv_4270; 3-hydroxyacyl-CoA dehydrogenase / enoyl-CoA hydratase / 3-hydroxybutyryl-CoA epimerase: Mflv_1692.
- (S)-3-Hydroxybutanoyl-CoA => Acetoacetyl-CoA. (S)-3-Hydroxybutanoyl-CoA + NAD+ <=> Acetoacetyl-CoA + NADH + H+ (R01975, EC 1.1.1.35). Catalysed by 3-hydroxyacyl-CoA dehydrogenase / enoyl-CoA hydratase / 3-hydroxybutyryl-CoA epimerase: Mflv_1692.
- Acetoacetyl-CoA => Acetyl-CoA. 2 Acetyl-CoA <=> CoA + Acetoacetyl-CoA (R00238, EC 2.3.1.16, 2.3.1.9). Catalysed by acetyl-CoA C-acetyltransferase: Mflv_0411, Mflv_1347, Mflv_1536, Mflv_1691, Mflv_1808, Mflv_1869, Mflv_2040, Mflv_2340, Mflv_2505, Mflv_3340, Mflv_4356, Mflv_4368, Mflv_4625.
- 5-Hydroxykynurenamine => 4,6-Dihydroxyquinoline. 5-Hydroxykynurenamine + H2O + Oxygen <=> 4,6-Dihydroxyquinoline + Ammonia + Hydrogen peroxide + H2O (R04908, EC 1.4.3.4). Catalysed by monoamine oxidase: Mflv_1230, Mflv_4501.
- Serotonin => 5-Hydroxyindoleacetaldehyde. Serotonin + H2O + Oxygen <=> 5-Hydroxyindoleacetaldehyde + Ammonia + Hydrogen peroxide (R02908, EC 1.4.3.4). Catalysed by monoamine oxidase: Mflv_1230, Mflv_4501.
- 5-Hydroxyindoleacetaldehyde => 5-Hydroxyindoleacetate. 5-Hydroxyindoleacetaldehyde + NAD+ + H2O <=> 5-Hydroxyindoleacetate + H+ + NADH (R04903, EC 1.2.1.3). Catalysed by aldehyde dehydrogenase (NAD+): Mflv_0428, Mflv_0742, Mflv_1600, Mflv_1797, Mflv_2502, Mflv_4119, Mflv_4340, Mflv_4389.
- Tryptamine => Indole-3-acetaldehyde. Tryptamine + H2O + Oxygen <=> Indole-3-acetaldehyde + Ammonia + Hydrogen peroxide (R02173, EC 1.4.3.4). Catalysed by monoamine oxidase: Mflv_1230, Mflv_4501.
